Pathway: Cysteine and methionine metabolism - Algoriphagus sanaruensis
KEGG pathway alm00270
Organism: Algoriphagus sanaruensis (Prokaryotes > Bacteria > Bacteroidota > Algoriphagus)
The steps and any description are KEGG's general ones. This genome's genes are matched to them by orthology.
Class: Metabolism > Amino acid metabolism

Cysteine biosynthesis, homocysteine + serine => cysteine (module M00338, complete in this genome):
1. L-Serine + L-Homocysteine => L-Cystathionine. L-Serine + L-Homocysteine <=> L-Cystathionine + H2O (R01290, EC 4.2.1.22). Catalysed by cystathionine beta-synthase: AO498_15335.
2. L-Cystathionine <=> L-Cysteine. L-Cystathionine + H2O <=> L-Cysteine + Ammonia + 2-Oxobutanoate (R01001, EC 4.4.1.1). Catalysed by cystathionine gamma-lyase: AO498_06350.

Methionine biosynthesis, aspartate => homoserine => methionine (module M00017, partly present):
1. L-Aspartate => 4-Phospho-L-aspartate. ATP + L-Aspartate <=> ADP + 4-Phospho-L-aspartate (R00480, EC 2.7.2.4). Catalysed by aspartate kinase: AO498_00910, AO498_04165; bifunctional aspartokinase / homoserine dehydrogenase 1: AO498_00960.
2. 4-Phospho-L-aspartate => L-Aspartate 4-semialdehyde. L-Aspartate 4-semialdehyde + Orthophosphate + NADP+ <=> 4-Phospho-L-aspartate + NADPH + H+ (R02291, EC 1.2.1.11). Catalysed by aspartate-semialdehyde dehydrogenase: AO498_04430.
3. L-Aspartate 4-semialdehyde <=> L-Homoserine. L-Homoserine + NAD+ <=> L-Aspartate 4-semialdehyde + NADH + H+ (R01773, EC 1.1.1.3). Catalysed by bifunctional aspartokinase / homoserine dehydrogenase 1: AO498_00960. Alternatively: L-Homoserine + NADP+ <=> L-Aspartate 4-semialdehyde + NADPH + H+ (R01775, EC 1.1.1.3). Catalysed by bifunctional aspartokinase / homoserine dehydrogenase 1: AO498_00960.
4. L-Homoserine <=> O-Succinyl-L-homoserine. Succinyl-CoA + L-Homoserine <=> CoA + O-Succinyl-L-homoserine (R01777, EC 2.3.1.46). Catalysed by homoserine O-acetyltransferase/O-succinyltransferase: AO498_11115.
5. O-Succinyl-L-homoserine => L-Cystathionine. O-Succinyl-L-homoserine + L-Cysteine <=> L-Cystathionine + Succinate (R03260, EC 2.5.1.48). Catalysed by cystathionine gamma-synthase: AO498_16480.
6. From the product of step 3: L-Homoserine => O-Phospho-L-homoserine. ATP + L-Homoserine <=> ADP + O-Phospho-L-homoserine (R01771, EC 2.7.1.39). Catalysed by homoserine kinase: AO498_00955.
7. O-Phospho-L-homoserine => L-Cystathionine. Reaction R13363. No gene is listed for this step.
8. L-Cystathionine => L-Homocysteine. Reaction R01286. No gene is listed for this step.
9. L-Homocysteine => L-Methionine. 5-Methyltetrahydrofolate + L-Homocysteine <=> Tetrahydrofolate + L-Methionine (R00946, EC 2.1.1.13). Catalysed by 5-methyltetrahydrofolate--homocysteine methyltransferase: AO498_12180, AO498_12185.

Methionine degradation (module M00035, partly present):
1. L-Methionine => S-Adenosyl-L-methionine. Orthophosphate + Diphosphate + S-Adenosyl-L-methionine <=> ATP + L-Methionine + H2O (R00177, EC 2.5.1.6). Catalysed by S-adenosylmethionine synthetase: AO498_01235.
2. S-Adenosyl-L-methionine => S-Adenosyl-L-homocysteine. Reaction R04858. No gene is listed for this step.
3. S-Adenosyl-L-homocysteine => L-Homocysteine. S-Adenosyl-L-homocysteine + H2O <=> Adenosine + L-Homocysteine (R00192, EC 3.13.2.1). Catalysed by adenosylhomocysteinase: AO498_14810.
4. L-Serine + L-Homocysteine => L-Cystathionine. Reaction R01290 (AO498_15335), as in step 1 of module M00338.

Further reactions:
5-Methylthio-D-ribose => S-Methyl-5-thio-D-ribose 1-phosphate. ATP + 5-Methylthio-D-ribose <=> ADP + S-Methyl-5-thio-D-ribose 1-phosphate (R04143, EC 2.7.1.100). Catalysed by 5-methylthioribose kinase: AO498_09635.
L-Serine <=> O-Acetyl-L-serine. L-Serine + Acetyl-CoA <=> O-Acetyl-L-serine + CoA (R00586, EC 2.3.1.30). Catalysed by serine O-acetyltransferase: AO498_05685.
L-Methionine => Methanethiol. L-Methionine + H2O <=> Methanethiol + Ammonia + 2-Oxobutanoate (R00654, EC 4.4.1.11). Catalysed by methionine-gamma-lyase: AO498_04040.
Methanethiol => L-Methionine. O-Acetyl-L-homoserine + Methanethiol <=> L-Methionine + Acetate (R00651, EC 2.5.1.49). Catalysed by O-acetylhomoserine (thiol)-lyase: AO498_11120.
L-Homoserine => O-Acetyl-L-homoserine. Acetyl-CoA + L-Homoserine <=> CoA + O-Acetyl-L-homoserine (R01776, EC 2.3.1.31). Catalysed by homoserine O-acetyltransferase/O-succinyltransferase: AO498_11115.
O-Acetyl-L-homoserine => L-Homocysteine. O-Acetyl-L-homoserine + Hydrogen sulfide <=> L-Homocysteine + Acetate (R01287, EC 2.5.1.49). Catalysed by O-acetylhomoserine (thiol)-lyase: AO498_11120.
O-Acetyl-L-homoserine => L-Homocysteine. O-Acetyl-L-homoserine + Thiosulfate + Thioredoxin + H+ <=> L-Homocysteine + Sulfite + Thioredoxin disulfide + Acetate (R02026). Catalysed by cystathionine gamma-synthase: AO498_16480; O-acetylhomoserine (thiol)-lyase: AO498_11120.
O-Acetyl-L-homoserine => L-Cystathionine. O-Acetyl-L-homoserine + L-Cysteine <=> L-Cystathionine + Acetate (R03217, EC 2.5.1.48). Catalysed by cystathionine gamma-synthase: AO498_16480.
O-Succinyl-L-homoserine => 2-Oxobutanoate. O-Succinyl-L-homoserine + H2O <=> 2-Oxobutanoate + Succinate + Ammonia (R00999, EC 2.5.1.48). Catalysed by cystathionine gamma-synthase: AO498_16480.
2-Oxobutanoate <=> (S)-2-Aminobutanoate. (S)-2-Aminobutanoate + 2-Oxoglutarate <=> 2-Oxobutanoate + L-Glutamate (R10991, EC 2.6.1.42). Catalysed by branched-chain amino acid aminotransferase: AO498_06115, AO498_12295.
O-Succinyl-L-homoserine => L-Homocysteine. O-Succinyl-L-homoserine + Hydrogen sulfide <=> L-Homocysteine + Succinate (R01288, EC 2.5.1.48, 2.5.1.-). Catalysed by cystathionine gamma-synthase: AO498_16480; O-succinylhomoserine sulfhydrylase: AO498_06535.
L-Cysteine <=> Pyruvate. L-Cysteine + H2O <=> Hydrogen sulfide + Pyruvate + Ammonia (R00782, EC 4.4.1.1). Catalysed by cystathionine gamma-lyase: AO498_06350.
3-Sulfino-L-alanine => 3-Sulfinylpyruvate. 3-Sulfino-L-alanine + 2-Oxoglutarate <=> 3-Sulfinylpyruvate + L-Glutamate (R02619, EC 2.6.1.1). Catalysed by aspartate aminotransferase: AO498_00600.
Mercaptopyruvate => Pyruvate. Mercaptopyruvate + Thioredoxin <=> Hydrogen sulfide + Pyruvate + Thioredoxin disulfide (R03105, EC 2.8.1.2). Catalysed by thiosulfate/3-mercaptopyruvate sulfurtransferase: AO498_15735.
L-Cysteine <=> Mercaptopyruvate. L-Cysteine + 2-Oxoglutarate <=> Mercaptopyruvate + Glutamate (R00896, EC 2.6.1.1). Catalysed by aspartate aminotransferase: AO498_00600.
L-Cysteate <=> 3-Sulfopyruvate. L-Cysteate + 2-Oxoglutarate <=> 3-Sulfopyruvate + L-Glutamate (R02433, EC 2.6.1.1). Catalysed by aspartate aminotransferase: AO498_00600.
L-Cystine => Thiocysteine. L-Cystine + H2O <=> Pyruvate + Ammonia + Thiocysteine (R02408, EC 4.4.1.1). Catalysed by cystathionine gamma-lyase: AO498_06350.
L-Serine => Dehydroalanine. L-Serine <=> Dehydroalanine + H2O (R00590, EC 4.3.1.17). Catalysed by L-serine dehydratase: AO498_00810, AO498_09590.
O-Phospho-L-serine <=> 3-Phosphonooxypyruvate. O-Phospho-L-serine + 2-Oxoglutarate <=> 3-Phosphonooxypyruvate + L-Glutamate (R04173, EC 2.6.1.52). Catalysed by phosphoserine aminotransferase: AO498_04225.
3-Phosphonooxypyruvate <=> 3-Phospho-D-glycerate. 3-Phospho-D-glycerate + NAD+ <=> 3-Phosphonooxypyruvate + NADH + H+ (R01513, EC 1.1.1.95). Catalysed by D-3-phosphoglycerate dehydrogenase / 2-oxoglutarate reductase: AO498_09465, AO498_10270.
1-Aminocyclopropane-1-carboxylate => 2-Oxobutanoate. 1-Aminocyclopropane-1-carboxylate + H2O <=> 2-Oxobutanoate + Ammonia (R00997, EC 3.5.99.7). Catalysed by 1-aminocyclopropane-1-carboxylate deaminase: AO498_01775.
O-Acetyl-L-serine => S-Sulfo-L-cysteine. O-Acetyl-L-serine + Thiosulfate <=> S-Sulfo-L-cysteine + Acetate (R03132, EC 2.5.1.144). Catalysed by S-sulfo-L-cysteine synthase (O-acetyl-L-serine-dependent): cysM (AO498_05690).
L-Methionine S-oxide => L-Methionine. L-Methionine + Thioredoxin disulfide + H2O <=> L-Methionine S-oxide + Thioredoxin (R02025, EC 1.8.4.14). Catalysed by L-methionine (R)-S-oxide reductase: AO498_02350.
(2R)-3-Sulfolactate <=> 3-Sulfopyruvate. (2R)-3-Sulfolactate + NAD+ <=> 3-Sulfopyruvate + NADH + H+ (R07136, EC 1.1.1.37). Catalysed by malate dehydrogenase: AO498_05730.

Modules complete in this genome:
Cysteine biosynthesis, homocysteine + serine => cysteine (M00338)
